lipid IVA biosynthesis

Organism: Escherichia coli Nissle 1917
Source: ECOL316435-WGSCyc 22.0 (computationally predicted pathway/genome database)

Reaction steps:
1. a (3R)-3-hydroxymyristoyl-[acp] + UDP-N-acetyl-α-D-glucosamine => UDP-3-O-[(3R)-3-hydroxymyristoyl]-N-acetyl-α-D-glucosamine + a holo-[acyl-carrier protein] (EC 2.3.1.129; UDPNACETYLGLUCOSAMACYLTRANS-RXN)
   enzyme: Acyl-[acyl-carrier-protein]--UDP-N- acetylglucosamine O-acyltransferase, encoded by GNBM-3673
2. UDP-3-O-[(3R)-3-hydroxymyristoyl]-N-acetyl-α-D-glucosamine + H2O => UDP-3-O-(3-hydroxymyristoyl)-α-D-glucosamine + acetate (EC 3.5.1.108; UDPACYLGLCNACDEACETYL-RXN)
   enzyme: UDP-3-O-[3-hydroxymyristoyl] N-acetylglucosamine deacetylase, encoded by GNBM-3051
3. a (3R)-3-hydroxymyristoyl-[acp] + UDP-3-O-(3-hydroxymyristoyl)-α-D-glucosamine => UDP-2,3-bis[O-(3R)-3-hydroxymyristoyl]-α-D-glucosamine + a holo-[acyl-carrier protein] + H+ (EC 2.3.1.191; UDPHYDROXYMYRGLUCOSAMNACETYLTRANS-RXN)
   enzyme: UDP-3-O-[3-hydroxymyristoyl] glucosamine N-acyltransferase, encoded by GNBM-3675
4. H2O + UDP-2,3-bis[O-(3R)-3-hydroxymyristoyl]-α-D-glucosamine => 2 H+ + 2,3-bis[(3R)-3-hydroxymyristoyl]-α-D-glucosaminyl 1-phosphate + UMP (EC 3.6.1.54; LIPIDXSYNTHESIS-RXN)
   enzyme: UDP-2,3-diacylglucosamine hydrolase, encoded by GNBM-1639
5. 2,3-bis[(3R)-3-hydroxymyristoyl]-α-D-glucosaminyl 1-phosphate + UDP-2,3-bis[O-(3R)-3-hydroxymyristoyl]-α-D-glucosamine => H+ + lipid A disaccharide + UDP (EC 2.4.1.182; LIPIDADISACCHARIDESYNTH-RXN)
   enzyme: Lipid-A-disaccharide synthase, encoded by GNBM-3672
6. lipid A disaccharide + ATP => H+ + lipid IVA + ADP (EC 2.7.1.130; TETRAACYLDISACC4KIN-RXN)
   enzyme: Tetraacyldisaccharide 4'-kinase, encoded by GNBM-1996

Genes (6): GNBM-3673, GNBM-3051, GNBM-3675, GNBM-1639, GNBM-3672, GNBM-1996

Identifier: NAGLIPASYN-PWY
Synonyms: lipid-A-precursor biosynthesis
Pathway class: Lipopolysaccharide Biosynthesis; Fatty Acid and Lipid Biosynthesis
Part of: superpathway of lipopolysaccharide biosynthesis; superpathway of (KDO)2-lipid A biosynthesis
Linked pathways: a (3R)-3-hydroxymyristoyl-[acp] -> palmitate biosynthesis II (bacteria and plants); lipid IVA -> KDO transfer to lipid IVA I; UDP-N-acetyl-α-D-glucosamine -> UDP-N-acetyl-D-glucosamine biosynthesis I
Evidence: computational
